Organism: Cardamine hirsuta
Source: MapMan bin assignment (PLAZA 5.0)

Base-exchange pathway (1):
CARHR015630

MapMan bin: Lipid metabolism > glycerolipid biosynthesis > phosphatidylserine
Identifier: 5.2.6
Parent bin: Lipid metabolism > glycerolipid biosynthesis
Child terms with annotated genes: Lipid metabolism > glycerolipid biosynthesis > phosphatidylserine > base-exchange pathway (1)
